Nutrient uptake > transition metal homeostasis > regulation > bHLH-IVc-class transcriptional regulator (PRI1) of transient metal homeostasis
Zea mays, MapMan bin assignment (MapMan store resource 537)

Identifier: 25.4.2.8
Parent bin: Nutrient uptake > transition metal homeostasis > regulation

Genes assigned to this bin (7):
Zm00001d049384, LOC100282509, Zm00001d046571, LOC100274393, LOC100280093, LOC100273838, LOC100193990
